9541 (GEMsforTrophicLevels): Cysteine and methionine metabolism
Organism: Macaca fascicularis
44 reactions and 47 genes.

reaction | equation | compartment | EC | gene rule | PMID
HMR_3877 | H2O + SAH → adenosine + homocysteine | cytosol | 3.3.1.1 | ENSMFAG00000031669 or AHCYL2 or AHCYL1 | 8093102
HMR_3879 | homocysteine + serine → H2O + L-cystathionine | cytosol | 4.2.1.22 | CBS | 681363
HMR_3881 | H2O + L-cystathionine → 2-oxobutyrate + cysteine + H+ + NH3 | cytosol | 4.4.1.1 | CTH | 10212249, 629532
HMR_3912 | AKG + cysteine ⇌ glutamate + mercaptopyruvate | cytosol | 2.6.1.1, 2.6.1.3 | GOT2 or GOT1 | 7426616, 7719646
HMR_5391 | 4-methylthio-2-oxobutanoic acid + glutamate → AKG + methionine | cytosol | 2.6.1.5 | TAT | -
HMR_8066 | 3-sulfopyruvate + glutamate ⇌ AKG + L-cysteate | cytosol | 2.6.1.1, 2.6.1.3 | GOT2 or GOT1 | -
HMR_3875 | ATP + H2O + methionine → Pi + PPi + SAM | cytosol | 2.5.1.6 | MAT2A or MAT2B or MAT1A | 7213623
HMR_3919 | H2O + N-acetylmethionine ⇌ acetate + methionine | cytosol | 3.5.1.14 | ENSMFAG00000065828 | 9518469
HMR_5390 | H2O + methionine + O2 → 4-methylthio-2-oxobutanoic acid + H+ + H2O2 + NH3 | cytosol | 1.4.3.2 | IL4I1 | -
METTRANSc: Methionine Transaminase | methionine + pyruvate ⇌ alanine + 4-Methyl-Thio-Oxo-Butyrate | cytosol | 3.1.1.3 | - | 1770796, 3689352, 7848263, 619045
METDECARc: Methionine Decarboxylase | H+ + 4-Methyl-Thio-Oxo-Butyrate → CO2 + 3-Methyl-Thio-Propionate | cytosol | 3.1.1.3 | - | 100496, 619045
HMR_3928 | H+ + mercaptopyruvate + sulfite → H2S2O3 + pyruvate | cytosol | 2.8.1.2 | TST or MPST | 1953758, 851908
r0193: L-Cysteine L-Homocysteine-Lyase (Deaminating) | cysteine + H2O ⇌ H+ + H2S + NH4+ + pyruvate | cytosol | 4.4.1.1 | CTH | 10212249, 629532
HMR_4323 | H+ + H2S + serine → cysteine + H2O | cytosol | 4.2.1.22 | CBS | 681363
HMR_3995 | cystine + H+ + NADPH ⇌ 2 cysteine + NADP+ | cytosol | 1.8.1.9 | TXNRD3 or TXNRD2 or TXNRD1 | 18042542
HMR_3996: L-Cysteine:NAD+ Oxidoreductase; | cystine + H+ + NADH ⇌ 2 cysteine + NAD+ | cytosol | 1.8.1.6 | - | -
HMR_4302 | cysteine + H2O → 2 H+ + H2S + NH3 + pyruvate | cytosol | 4.4.1.1, 4.4.1.8 | CTH | 10212249, 629532
HMR_8682 | cystine + 2 GSH ⇌ 2 cysteine + GSSG | cytosol | - | - | -
HMR_8685 | 3-mercaptolactate + cysteine + NAD+ → 3-mercaptolactate-cysteine-disulfide + H+ + NADH | cytosol | - | - | -
SFCYSc: Formation of Sulfocysteine | cysteine + H+ + sulfite ⇌ S-Sulfo-L-Cysteine | cytosol | - | - | 2621485
LHCYSTIN: Formation of Homocystine | 2 GSH + L-Homocystine ⇌ GSSG + 2 homocysteine | cytosol | - | - | 6808450, 24302617
HMR_3917 | 5-methyl-THF + homocysteine → H+ + methionine + THF | cytosol | 2.1.1.13 | MTR | 7961628, 9013615
HMR_3920 | H2O + homocysteine-thiolactone ⇌ H+ + homocysteine | cytosol | 3.1.1.2 | PON2 or PON1 or PON3 | 12234471, 11226414
HMR_6515: 3-Mercaptopyruvate:Cyanide Sulfurtransferase | mercaptopyruvate + sulfite → pyruvate + thiosulfate | cytosol | 2.8.1.2 | TST or MPST | -
HMR_6518 | hydrogen-cyanide + mercaptopyruvate → H+ + pyruvate + thiocyanate | cytosol | 2.8.1.2 | TST or MPST | -
HMR_6523 | H+ + H2O2 + thiocyanate ⇌ H2O + hypothiocyanite | cytosol | 1.11.1.7, 1.2.4.4, 1.8.1.4 | DLD or PRDX6 or TMEM91 or PXDNL or LPO or BCKDHB or BCKDHA or EPX | -
HMR_6519 | 3-mercaptolactate + NAD+ ⇌ H+ + mercaptopyruvate + NADH | cytosol | 1.1.1.27 | LDHC or LDHB or LDHAL6B or LDHAL6A | -
HMR_3922 | CoA + H+ + N-acetyl-L-cystathionine ⇌ acetyl-CoA + L-cystathionine | mitochondria | 2.3.1.1 | NAGS | 7126172
HMR_5418 | CoA + H+ + N-acetylmethionine ⇌ acetyl-CoA + methionine | mitochondria | 2.3.1.1 | NAGS | 12594532, 12459178
HMR_5419 | CoA + H+ + N-acetyl-L-cysteine ⇌ acetyl-CoA + cysteine | mitochondria | 2.3.1.1 | NAGS | 8898873, 7126172
HMR_8684 | AKG + cysteine ⇌ glutamate + mercaptopyruvate | mitochondria | 2.6.1.1 | GOT2 | -
HMR_8067 | 3-sulfopyruvate + glutamate ⇌ AKG + L-cysteate | mitochondria | 2.6.1.1, 2.6.1.3 | GOT2 | -
HMR_4072 | DNA + SAM → DNA-5-methylcytosine + H+ + SAH | cytosol | 2.1.1.37 | (DNMT1 and DNMT3B) or DNMT3A or TRDMT1 or DNMT3L | -
HMR_5385 | methylthioribose-1p → S-methyl-5-thio-D-ribulose-1-phosphate | cytosol | 5.3.1.23 | MRI1 | -
HMR_5386 | S-methyl-5-thio-D-ribulose-1-phosphate → 2,3-diketo-5-methylthiopentyl-1-phosphate + H2O | cytosol | 4.2.1.109 | APIP | -
HMR_5388 | 1,2-dihydroxy-5-(methylthio)pent-1-en-3-one + O2 → 3-(methylthio)propionic acid + CO + formate + 2 H+ | cytosol | 1.13.11.53 | ADI1 | -
HMR_5389: Acireductone Dixoygenase 1 | 1,2-dihydroxy-5-(methylthio)pent-1-en-3-one + O2 → 4-methylthio-2-oxobutanoic acid + formate + 2 H+ | cytosol | 1.13.11.54 | ADI1 | 21749716
HMR_6520 | hydrogen-cyanide + thiosulfate ⇌ H+ + sulfite + thiocyanate | mitochondria | 2.8.1.1 | TST or MPST | 1953758, 9070219
HMR_4189 | H2O + O2 + sulfite → H2O2 + sulfate | mitochondria | 1.8.3.1 | SUOX | 12763039, 16475804, 17459792
HMR_8068 | (S)-3-sulfolactate + NAD+ ⇌ 3-sulfopyruvate + H+ + NADH | cytosol | 1.1.1.37 | MDH1B or MDH1 | -
HMR_8069 | (S)-3-sulfolactate + NAD+ ⇌ 3-sulfopyruvate + H+ + NADH | mitochondria | 1.1.1.37 | MDH2 | -
HMR_8641 | DNA + SAM → DNA-5-methylcytosine + H+ + SAH | nucleus | 2.1.1.37 | (DNMT1 and DNMT3B) or DNMT3A or TRDMT1 or DNMT3L | -
HMR_8683 | cystine + H2O → H+ + NH3 + pyruvate + thiocysteine | cytosol | - | CTH | -
HYPTROXe: Hypotaurine Oxidase, Extracellular | O2 + 2 hypotaurine → 2 taurine | extracellular | - | - | -